IMP biosynthesis via de novo pathway in Mycobacterium hiberniae

Class: Purine metabolism. Proteins placed by automatic annotation (unreviewed entries).

Sub-pathway: IMP from 5-formamido-1-(5-phospho-D-ribosyl)imidazole-4-carboxamide
Step 1 of 1: IMP cyclohydrolase (EC 3.5.4.10); phosphoribosylaminoimidazolecarboxamide formyltransferase (EC 2.1.2.3). Genes: purH (MHIB_04020, A0A7I7WWV5)
  IMP + H2O = 5-formamido-1-(5-phospho-D-ribosyl)imidazole-4-carboxamide [RHEA:18445]
  (6R)-10-formyltetrahydrofolate + 5-amino-1-(5-phospho-beta-D-ribosyl)imidazole-4-carboxamide = 5-formamido-1-(5-phospho-D-ribosyl)imidazole-4-carboxamide + (6S)-5,6,7,8-tetrahydrofolate [RHEA:22192]

Sub-pathway: N(1)-(5-phospho-D-ribosyl)glycinamide from 5-phospho-alpha-D-ribose 1-diphosphate
Step 1 of 2: amidophosphoribosyltransferase (EC 2.4.2.14). Genes: purF (MHIB_29580, A0A7I7X5A2)
  5-phospho-beta-D-ribosylamine + L-glutamate + diphosphate = 5-phospho-alpha-D-ribose 1-diphosphate + L-glutamine + H2O [RHEA:14905]
Step 2 of 2: phosphoribosylamine--glycine ligase (EC 6.3.4.13). Genes: purD (MHIB_29910, A0A7I7X6T3)
  5-phospho-beta-D-ribosylamine + glycine + ATP = N(1)-(5-phospho-beta-D-ribosyl)glycinamide + ADP + phosphate + H(+) [RHEA:17453]

Sub-pathway: N(2)-formyl-N(1)-(5-phospho-D-ribosyl)glycinamide from N(1)-(5-phospho-D-ribosyl)glycinamide (10-formyl THF route)
Step 1 of 1: phosphoribosylglycinamide formyltransferase 1 (EC 2.1.2.2). Genes: purN (MHIB_04010, A0A7I7WZK9)
  N(1)-(5-phospho-beta-D-ribosyl)glycinamide + (6R)-10-formyltetrahydrofolate = N(2)-formyl-N(1)-(5-phospho-beta-D-ribosyl)glycinamide + (6S)-5,6,7,8-tetrahydrofolate + H(+) [RHEA:15053]

Sub-pathway: 5-amino-1-(5-phospho-D-ribosyl)imidazole from N(2)-formyl-N(1)-(5-phospho-D-ribosyl)glycinamide
Step 1 of 2: phosphoribosylformylglycinamidine synthase (EC 6.3.5.3). Genes: purL (MHIB_29620, A0A7I7X4K7), purS (MHIB_29730, A0A7I7X5R2)
  N(2)-formyl-N(1)-(5-phospho-beta-D-ribosyl)glycinamide + L-glutamine + ATP + H2O = 2-formamido-N(1)-(5-O-phospho-beta-D-ribosyl)acetamidine + L-glutamate + ADP + phosphate + H(+) [RHEA:17129]
Step 1 of 2: phosphoribosylformylglycinamidine synthase (EC 6.3.5.3); glutaminase (EC 3.5.1.2). Genes: purQ (MHIB_29720, A0A7I7X4L8)
  N(2)-formyl-N(1)-(5-phospho-beta-D-ribosyl)glycinamide + L-glutamine + ATP + H2O = 2-formamido-N(1)-(5-O-phospho-beta-D-ribosyl)acetamidine + L-glutamate + ADP + phosphate + H(+) [RHEA:17129]
  L-glutamine + H2O = L-glutamate + NH4(+) [RHEA:15889]
Step 2 of 2: phosphoribosylformylglycinamidine cyclo-ligase (EC 6.3.3.1). Genes: purM (MHIB_29430, A0A7I7X5N4)
  2-formamido-N(1)-(5-O-phospho-beta-D-ribosyl)acetamidine + ATP = 5-amino-1-(5-phospho-beta-D-ribosyl)imidazole + ADP + phosphate + H(+) [RHEA:23032]

Sub-pathway: 5-amino-1-(5-phospho-D-ribosyl)imidazole-4-carboxylate from 5-amino-1-(5-phospho-D-ribosyl)imidazole (N5-CAIR route)
Step 1 of 2: 5-(carboxyamino)imidazole ribonucleotide synthase (EC 6.3.4.18). Genes: purK (MHIB_24740, A0A7I7X2Z2)
  5-amino-1-(5-phospho-beta-D-ribosyl)imidazole + hydrogencarbonate + ATP = 5-carboxyamino-1-(5-phospho-D-ribosyl)imidazole + ADP + phosphate + 2 H(+) [RHEA:19317]
Step 2 of 2: 5-(carboxyamino)imidazole ribonucleotide mutase (EC 5.4.99.18). Genes: purE (MHIB_24730, A0A7I7X4C4)
  5-carboxyamino-1-(5-phospho-D-ribosyl)imidazole + H(+) = 5-amino-1-(5-phospho-D-ribosyl)imidazole-4-carboxylate [RHEA:13193]

Sub-pathway: 5-amino-1-(5-phospho-D-ribosyl)imidazole-4-carboxamide from 5-amino-1-(5-phospho-D-ribosyl)imidazole-4-carboxylate
Step 1 of 2: phosphoribosylaminoimidazolesuccinocarboxamide synthase (EC 6.3.2.6). Genes: purC (MHIB_29800, A0A7I7X547)
  5-amino-1-(5-phospho-D-ribosyl)imidazole-4-carboxylate + L-aspartate + ATP = (2S)-2-[5-amino-1-(5-phospho-beta-D-ribosyl)imidazole-4-carboxamido]succinate + ADP + phosphate + 2 H(+) [RHEA:22628]
Step 2 of 2: adenylosuccinate lyase (EC 4.3.2.2). Genes: purB (MHIB_29840, A0A7I7X4H8)
  (2S)-2-[5-amino-1-(5-phospho-beta-D-ribosyl)imidazole-4-carboxamido]succinate = 5-amino-1-(5-phospho-beta-D-ribosyl)imidazole-4-carboxamide + fumarate [RHEA:23920]
  N(6)-(1,2-dicarboxyethyl)-AMP = fumarate + AMP [RHEA:16853]

Sub-pathway: formate from 10-formyl-5,6,7,8-tetrahydrofolate
Step 1 of 1: formyltetrahydrofolate deformylase (EC 3.5.1.10). Genes: purU (MHIB_20950, A0A7I7X487)
  (6R)-10-formyltetrahydrofolate + H2O = (6S)-5,6,7,8-tetrahydrofolate + formate + H(+) [RHEA:19833]
